Organism: Bos taurus

Receptors in cell-cell communication lists:
PLA2R1 (Secretory phospholipase A2 receptor): listed by ConnectomeDB2025; inferred from the human pair; PMID 10922494

Ligand: PLA2G1B
Protein name: Phospholipase A2